CYB5R1: predicted functional interactions
Reactome functional interaction network. Organism: Homo sapiens.

- CYB5R1 has a predicted functional interaction (classifier score) with CYB5R2 (0.96), CYB5R3 (0.97).